Fatty acid biosynthesis in unclassified Clostridiales Family XIII. Incertae Sedis (metagenomic species pangenome msp_0737)
Subsystem of Gut microbiome atlas model msp_0737, a genome-scale metabolic model of unclassified Clostridiales Family XIII. Incertae Sedis (metagenomic species pangenome msp_0737). It holds 26 reactions.
The model file names no subsystems; reactions are grouped by the subsystem or pathway that their identifiers have in BiGG, VMH, KEGG or MetaCyc, so a group may be only a fragment of its pathway.

1. Acetyl-CoA:carbon-dioxide ligase (ADP-forming) (rxn00533), EC 6.4.1.2
   ATP + Acetyl-CoA + H2CO3 ⇌ ADP + Phosphate + H+ + Malonyl-CoA  (cytosol)

2. malonyl-ACP:[acyl-carrier-protein] transferase (rxn05465), EC 2.3.1.0, 2.3.1.39, 2.3.1.85, 2.3.1.86
   Malonyl-CoA + ACP ⇌ CoA + Malonyl-acyl-carrierprotein-  (cytosol)

3. Octanoyl-[acyl-carrier protein]:malonyl-[acyl-carrier-protein] (rxn05343), EC 2.3.1.41, 2.3.1.85, 2.3.1.86, 2.3.1.179, 2.3.1.180
   H+ + Octanoyl-ACP + Malonyl-acyl-carrierprotein- → CO2 + 3-oxodecanoyl-acp + ACP  (cytosol)

4. (3R)-3-Hydroxydecanoyl-[acyl-carrier-protein]:NADP+ oxidoreductase (rxn05338), EC 1.1.1.100, 2.3.1.85, 2.3.1.86
   NADPH + H+ + 3-oxodecanoyl-acp → NADP + (R)-3-Hydroxydecanoyl-[acyl-carrier protein]  (cytosol)

5. Tetradecanoyl-[acyl-carrier protein]:malonyl-[acyl-carrier-protein] (rxn05344), EC 2.3.1.41, 2.3.1.85, 2.3.1.86, 2.3.1.179, 2.3.1.180
   H+ + Myristoyl-ACP + Malonyl-acyl-carrierprotein- → CO2 + 3-oxohexadecanoyl-acp + ACP  (cytosol)

6. (3R)-3-Hydroxypalmitoyl-[acyl-carrier-protein]:NADP+ oxidoreductase (rxn05336), EC 1.1.1.100, 2.3.1.85, 2.3.1.86
   NADPH + H+ + 3-oxohexadecanoyl-acp → NADP + R-3-hydroxypalmitoyl-acyl-carrierprotein-  (cytosol)

7. dodecanoyl-[acyl-carrier-protein]:malonyl-[acyl-carrier-protein] (rxn05345), EC 2.3.1.41, 2.3.1.85, 2.3.1.86, 2.3.1.179, 2.3.1.180
   H+ + Dodecanoyl-ACP + Malonyl-acyl-carrierprotein- → CO2 + 3-oxotetradecanoyl-acp + ACP  (cytosol)

8. (3R)-3-Hydroxytetradecanoyl-[acyl-carrier-protein]:NADP+ (rxn05342), EC 1.1.1.100, 2.3.1.85, 2.3.1.86
   NADPH + H+ + 3-oxotetradecanoyl-acp → NADP + HMA  (cytosol)

9. butyryl-[acyl-carrier protein]:malonyl-[acyl-carrier-protein] (rxn05346), EC 2.3.1.41, 2.3.1.85, 2.3.1.86, 2.3.1.179, 2.3.1.180
   H+ + Butyryl-ACP + Malonyl-acyl-carrierprotein- → CO2 + 3-Oxohexanoyl-[acp] + ACP  (cytosol)

10. (3R)-3-Hydroxyhexanoyl-[acyl-carrier-protein]:NADP+ oxidoreductase (rxn05337), EC 1.1.1.100, 2.3.1.85, 2.3.1.86
   NADPH + H+ + 3-Oxohexanoyl-[acp] → NADP + D-3-Hydroxyhexanoyl-[acp]  (cytosol)

11. Acyl-[acyl-carrier-protein]:malonyl-[acyl-carrier-protein] (rxn05347), EC 2.3.1.41, 2.3.1.85, 2.3.1.86, 2.3.1.179, 2.3.1.180
   H+ + Malonyl-acyl-carrierprotein- + Acetyl-ACP → CO2 + Acetoacetyl-ACP + ACP  (cytosol)

12. (3R)-3-Hydroxybutanoyl-[acyl-carrier protein]:NADP+ oxidoreductase (rxn05339), EC 1.1.1.100, 2.3.1.85, 2.3.1.86
   NADP + (R)-3-Hydroxybutanoyl-[acyl-carrier protein] ⇌ NADPH + H+ + Acetoacetyl-ACP  (cytosol)

13. Decanoyl-[acyl-carrier protein]:malonyl-[acyl-carrier-protein] (rxn05348), EC 2.3.1.41, 2.3.1.85, 2.3.1.86, 2.3.1.179, 2.3.1.180
   H+ + Decanoyl-ACP + Malonyl-acyl-carrierprotein- → CO2 + 3-oxododecanoyl-acp + ACP  (cytosol)

14. (3R)-3-Hydroxydodecanoyl-[acyl-carrier-protein]:NADP+ oxidoreductase (rxn05340), EC 1.1.1.100, 2.3.1.85, 2.3.1.86
   NADPH + H+ + 3-oxododecanoyl-acp → NADP + D-3-Hydroxydodecanoyl-[acp]  (cytosol)

15. hexanoyl-[acyl-carrier protein]:malonyl-[acyl-carrier-protein] (rxn05350), EC 2.3.1.41, 2.3.1.85, 2.3.1.86, 2.3.1.179, 2.3.1.180
   H+ + Hexanoyl-ACP + Malonyl-acyl-carrierprotein- → CO2 + 3-oxooctanoyl-acp + ACP  (cytosol)

16. (3R)-3-Hydroxyoctanoyl-[acyl-carrier-protein]:NADP+ oxidoreductase (rxn05341), EC 1.1.1.100, 2.3.1.85, 2.3.1.86
   NADPH + H+ + 3-oxooctanoyl-acp → NADP + (R)-3-Hydroxyoctanoyl-[acyl-carrier protein]  (cytosol)

17. Palmitate:CoA ligase (AMP-forming) (rxn00947), EC 6.2.1.3
   ATP + CoA + H+ + Palmitate → PPi + AMP + Palmitoyl-CoA  (cytosol)

18. Butyryl-[acyl-carrier protein]:malonyl-CoA (rxn05322), EC 1.3.1.9, 2.3.1.86
   NADH + H+ + But-2-enoyl-[acyl-carrier protein] → NAD + Butyryl-ACP  (cytosol)

19. Tetradecanoyl-[acyl-carrier protein]:malonyl-CoA (rxn05323), EC 1.3.1.9, 2.3.1.86
   NADH + H+ + (2E)-Tetradecenoyl-[acp] → NAD + Myristoyl-ACP  (cytosol)

20. Dodecanoyl-[acyl-carrier protein]:malonyl-CoA (rxn05324), EC 1.3.1.9, 2.3.1.86
   NADH + H+ + (2E)-Dodecenoyl-[acp] → NAD + Dodecanoyl-ACP  (cytosol)

21. Octanoyl-[acyl-carrier protein]:malonyl-CoA (rxn05325), EC 1.3.1.9, 2.3.1.86
   NADH + H+ + (2E)-Octenoyl-[acp] → NAD + Octanoyl-ACP  (cytosol)

22. Hexanoyl-[acyl-carrier protein]:malonyl-CoA (rxn05326), EC 1.3.1.9, 2.3.1.86
   NADH + H+ + (2E)-Hexenoyl-[acp] → NAD + Hexanoyl-ACP  (cytosol)

23. Decanoyl-[acyl-carrier protein]:malonyl-CoA (rxn05327), EC 1.3.1.9, 2.3.1.86
   NADH + H+ + (2E)-Decenoyl-[acp] → NAD + Decanoyl-ACP  (cytosol)

24. Hexadecanoyl-[acyl-carrier protein]:malonyl-CoA (rxn05328), EC 1.3.1.9, 2.3.1.86
   NADH + H+ + (2E)-Hexadecenoyl-[acp] → NAD + hexadecanoyl-acp  (cytosol)

25. 3oxoacyl-acp reductase (c18:0) (rxn07577), EC 1.1.1.100
   NADPH + H+ + 3-Oxostearoyl-[acp] → NADP + 3-Hydroxystearoyl-[acp]  (cytosol)

26. rxn07579, EC 1.3.1.-
   NADH + H+ + (2E)-Octadecenoyl-[acp] → NAD + Stearoyl-[acyl-carrier protein]  (cytosol)